Pathway: Valine, leucine and isoleucine biosynthesis - Allobosea sp. Tri-49
KEGG pathway boi00290
Organism: Allobosea sp. Tri-49 (Prokaryotes > Bacteria > Alphaproteobacteria > Allobosea)
Genes are placed on KEGG's reference pathway by orthology. The organism may not use every step.
Class: Metabolism > Amino acid metabolism

## Valine/isoleucine biosynthesis, pyruvate => valine / 2-oxobutanoate => isoleucine (module M00019, complete in this genome)
(1) Pyruvate => (S)-2-Acetolactate. (S)-2-Acetolactate + CO2 <=> 2 Pyruvate (R00226, EC 2.2.1.6). Catalysed by acetolactate synthase I/II/III large subunit: BLM15_01795, BLM15_15625, BLM15_15875, BLM15_17640, BLM15_18385, BLM15_28265; acetolactate synthase I/III small subunit: BLM15_01810.
(2) (S)-2-Acetolactate <=> 3-Hydroxy-3-methyl-2-oxobutanoic acid (R05071, EC 1.1.1.86). Catalysed by ketol-acid reductoisomerase: BLM15_01845.
(3) 3-Hydroxy-3-methyl-2-oxobutanoic acid <=> (R)-2,3-Dihydroxy-3-methylbutanoate. (R)-2,3-Dihydroxy-3-methylbutanoate + NADP+ <=> 3-Hydroxy-3-methyl-2-oxobutanoic acid + NADPH + H+ (R04440, EC 1.1.1.86). Catalysed by ketol-acid reductoisomerase: BLM15_01845.
- Alternative to steps 2-3: (S)-2-Acetolactate => (R)-2,3-Dihydroxy-3-methylbutanoate. (R)-2,3-Dihydroxy-3-methylbutanoate + NADP+ <=> (S)-2-Acetolactate + NADPH + H+ (R04439, EC 1.1.1.86). Catalysed by ketol-acid reductoisomerase: BLM15_01845.
(4) (R)-2,3-Dihydroxy-3-methylbutanoate => 3-Methyl-2-oxobutanoic acid. (R)-2,3-Dihydroxy-3-methylbutanoate <=> 3-Methyl-2-oxobutanoic acid + H2O (R04441, EC 4.2.1.9). Catalysed by dihydroxy-acid dehydratase: BLM15_04660, BLM15_24825.
(5) 3-Methyl-2-oxobutanoic acid => L-Valine. L-Valine + 2-Oxoglutarate <=> 3-Methyl-2-oxobutanoic acid + L-Glutamate (R01214, EC 2.6.1.42). Catalysed by branched-chain amino acid aminotransferase: BLM15_00535, BLM15_09280, BLM15_14345.
(6) New starting compound: 2-Oxobutanoate => (S)-2-Aceto-2-hydroxybutanoate. Pyruvate + 2-Oxobutanoate <=> (S)-2-Aceto-2-hydroxybutanoate + CO2 (R08648, EC 2.2.1.6). Catalysed by acetolactate synthase I/II/III large subunit: BLM15_01795, BLM15_15625, BLM15_15875, BLM15_17640, BLM15_18385, BLM15_28265; acetolactate synthase I/III small subunit: BLM15_01810.
(7) (S)-2-Aceto-2-hydroxybutanoate <=> (R)-3-Hydroxy-3-methyl-2-oxopentanoate (R05069, EC 1.1.1.86). Catalysed by ketol-acid reductoisomerase: BLM15_01845.
(8) (R)-3-Hydroxy-3-methyl-2-oxopentanoate <=> (R)-2,3-Dihydroxy-3-methylpentanoate. (R)-2,3-Dihydroxy-3-methylpentanoate + NADP+ <=> (R)-3-Hydroxy-3-methyl-2-oxopentanoate + NADPH + H+ (R05068, EC 1.1.1.86). Catalysed by ketol-acid reductoisomerase: BLM15_01845.
(9) (R)-2,3-Dihydroxy-3-methylpentanoate => (S)-3-Methyl-2-oxopentanoic acid. (R)-2,3-Dihydroxy-3-methylpentanoate <=> (S)-3-Methyl-2-oxopentanoic acid + H2O (R05070, EC 4.2.1.9). Catalysed by dihydroxy-acid dehydratase: BLM15_04660, BLM15_24825.
(10) (S)-3-Methyl-2-oxopentanoic acid => L-Isoleucine. L-Isoleucine + 2-Oxoglutarate <=> (S)-3-Methyl-2-oxopentanoic acid + L-Glutamate (R02199, EC 2.6.1.42). Catalysed by branched-chain amino acid aminotransferase: BLM15_00535, BLM15_09280, BLM15_14345.

## Leucine biosynthesis, 2-oxoisovalerate => 2-oxoisocaproate (module M00432, complete in this genome)
(1) 3-Methyl-2-oxobutanoic acid + Acetyl-CoA => alpha-Isopropylmalate. alpha-Isopropylmalate + CoA <=> Acetyl-CoA + 3-Methyl-2-oxobutanoic acid + H2O (R01213, EC 2.3.3.13). Catalysed by 2-isopropylmalate synthase: BLM15_01965, BLM15_11130, BLM15_17300.
(2) alpha-Isopropylmalate <=> (2R,3S)-3-Isopropylmalate. alpha-Isopropylmalate <=> 2-Isopropylmaleate + H2O (R03968, EC 4.2.1.33). Catalysed by 3-isopropylmalate/(R)-2-methylmalate dehydratase large subunit: BLM15_13955; 3-isopropylmalate/(R)-2-methylmalate dehydratase small subunit: BLM15_13975. Then: (2R,3S)-3-Isopropylmalate <=> 2-Isopropylmaleate + H2O (R04001, EC 4.2.1.33). Catalysed by 3-isopropylmalate/(R)-2-methylmalate dehydratase large subunit: BLM15_13955; 3-isopropylmalate/(R)-2-methylmalate dehydratase small subunit: BLM15_13975.
(3) (2R,3S)-3-Isopropylmalate => 4-Methyl-2-oxopentanoate. (2R,3S)-3-Isopropylmalate + NAD+ <=> (2S)-2-Isopropyl-3-oxosuccinate + NADH + H+ (R04426, EC 1.1.1.85). Catalysed by 3-isopropylmalate dehydrogenase: BLM15_13685. Then: 4-Methyl-2-oxopentanoate + CO2 <=> (2S)-2-Isopropyl-3-oxosuccinate (R01652). Non-enzymatic.

## Isoleucine biosynthesis, pyruvate => 2-oxobutanoate (module M00535, partly present)
(1) Pyruvate => (R)-2-Methylmalate. Reaction R07399. No gene is listed for this step.
(2) (R)-2-Methylmalate => 2-Methylmaleate. (R)-2-Methylmalate <=> 2-Methylmaleate + H2O (R03896, EC 4.2.1.35). Catalysed by 3-isopropylmalate/(R)-2-methylmalate dehydratase large subunit: BLM15_13955; 3-isopropylmalate/(R)-2-methylmalate dehydratase small subunit: BLM15_13975.
(3) 2-Methylmaleate => D-erythro-3-Methylmalate. 2-Methylmaleate + H2O <=> D-erythro-3-Methylmalate (R03898, EC 4.2.1.35). Catalysed by 3-isopropylmalate/(R)-2-methylmalate dehydratase large subunit: BLM15_13955; 3-isopropylmalate/(R)-2-methylmalate dehydratase small subunit: BLM15_13975.
(4) D-erythro-3-Methylmalate => 2-Oxobutanoate. 2-Oxobutanoate + CO2 + NADH + H+ <=> D-erythro-3-Methylmalate + NAD+ (R00994, EC 1.1.1.85). Catalysed by 3-isopropylmalate dehydrogenase: BLM15_13685.

## Further reactions
- L-Threonine => 2-Oxobutanoate. L-Threonine <=> 2-Oxobutanoate + Ammonia (R00996, EC 4.3.1.19). Catalysed by threonine dehydratase: BLM15_04135, BLM15_05215, BLM15_10260, BLM15_15350, BLM15_22565, BLM15_24055; L-serine/L-threonine ammonia-lyase: BLM15_29335.
- L-Leucine <=> 4-Methyl-2-oxopentanoate. L-Leucine + 2-Oxoglutarate <=> 4-Methyl-2-oxopentanoate + L-Glutamate (R01090, EC 2.6.1.42). Catalysed by branched-chain amino acid aminotransferase: BLM15_00535, BLM15_09280, BLM15_14345.

## Modules complete in this genome
- Valine/isoleucine biosynthesis, pyruvate => valine / 2-oxobutanoate => isoleucine (M00019)
- Isoleucine biosynthesis, threonine => 2-oxobutanoate => isoleucine (M00570)
- Leucine biosynthesis, 2-oxoisovalerate => 2-oxoisocaproate (M00432)
